Biotin biosynthesis in Flagellimonas sediminis

Class: Cofactor biosynthesis. Proteins placed by automatic annotation (unreviewed entries).

Sub-pathway: 7,8-diaminononanoate from 8-amino-7-oxononanoate (SAM route)
Step 1 of 1: adenosylmethionine--8-amino-7-oxononanoate transaminase (EC 2.6.1.62). Genes: bioA (GTK07_00665, A0A6I5KXX7)
  (8S)-8-amino-7-oxononanoate + S-adenosyl-L-methionine = S-adenosyl-4-methylsulfanyl-2-oxobutanoate + (7R,8S)-7,8-diammoniononanoate [RHEA:16861]

Sub-pathway: biotin from 7,8-diaminononanoate
Step 1 of 2: dethiobiotin synthase (EC 6.3.3.3). Genes: bioD (GTK07_00675, A0A6I5KTJ4)
  (7R,8S)-7,8-diammoniononanoate + CO2 + ATP = (4R,5S)-dethiobiotin + ADP + phosphate + 3 H(+) [RHEA:15805]
Step 2 of 2: biotin synthase (EC 2.8.1.6). Genes: bioB (GTK07_00645, A0A6I5KMC5)
  (4R,5S)-dethiobiotin + (sulfur carrier)-SH + 2 reduced [2Fe-2S]-[ferredoxin] + 2 S-adenosyl-L-methionine = (sulfur carrier)-H + biotin + 2 5'-deoxyadenosine + 2 L-methionine + 2 oxidized [2Fe-2S]-[ferredoxin] [RHEA:22060]
